Organism: Ceratophyllum demersum
Source: MapMan bin assignment (PLAZA 5.0)

Genes assigned to this bin (2):
- CDE06G0522
- CDE08G1146

MapMan bin: Protein modification > phosphorylation > protein tyrosine phosphatase (PTP) superfamily > PTP phosphatase (LMW)
Identifier: 18.4.24.2
Parent bin: Protein modification > phosphorylation > protein tyrosine phosphatase (PTP) superfamily
